biotin biosynthesis from 8-amino-7-oxononanoate I

Organism: Kalanchoe laxiflora
Source: KlaxifloraCyc enzyme list, placed on PMN pathways by enzyme name (computationally predicted pathway/genome database)

Identifier: PWY0-1507
Synonyms: biotin biosynthesis from 7-keto-8-aminopelargonate
Pathway class: Biotin Biosynthesis
Linked pathways: (8S)-8-amino-7-oxononanoate -> 8-amino-7-oxononanoate biosynthesis I; (8S)-8-amino-7-oxononanoate -> 8-amino-7-oxononanoate biosynthesis I
Evidence in the reference record: experimental

Summary (from the reference record of this pathway):
General information: biotin is a water soluble, heterocyclic cofactor for a small number of enzymes that facilitate the transfer of CO2 during carboxylation, decarboxylation and transcarboxylation reactions involved in fatty acid and carbohydrate metabolism [PMID 11706201, 15012185]. The biotin-requiring enzymes identified so far (including acetyl-CoA carboxylase, CPLX-6021, propionyl-CoA carboxylase, and pyruvate carboxylase) play essential roles in cell metabolism [PMID 8676868]. Biotin may also have functions in metabolism other than its mere catalytic role as an enzyme cofactor. It has been shown that biotin also carries out non-catalytic functions in the expression of methylcrotonyl-CoA carboxylase in Arabidopsis biotin-auxotroph mutants, by modulating and regulating gene expression [PMID 12644697]. Biotin biosynthesis is found in plants, bacteria (see BIOTIN-SYNTHESIS-PWY) and certain fungi. Although animals and most fungi cannot synthesize their own biotin, a daily intake is required for normal growth and development [PMID 11322938]. The biotin biosynthetic pathway has been explored in detail in bacteria (BIOTIN-SYNTHESIS-PWY). The ongoing success in sequencing whole genomes from other organisms has provided evidence that the general steps in bacterial biotin synthesis are conserved in plants [PMID 11322938]. About this pathway: The biotin pathway has been investigated using biotin-auxotroph mutants of bacteria and Arabidopsis thaliana. In Arabidopsis it could be shown that two enzymes correspond to certain mutations bio1 which has been shown to encode the biotin biosynthetic enzyme 7, 8-diaminopelargonic acid aminotransferase [PMID 8676868] and bio2 which encodes for the biotin synthase [PMID 8680961]. Biotin synthase is regarded as a key enzyme of the pathway. Despite of extensive studies the catalytic mechanism of this last step remains enigmatic and all the components involved in the reaction are not known yet. The reaction involves the insertion of a sulfur atom between the C 6 and C 9 of the imidazolidone ring of dethiobiotin and requires S-adenosyl-methionine (AdoMet) and a physiological reduction system to assemble the thiophene ring of biotin [PMID 0009501126]. During the reaction a radical species is generated by the reductive cleavage of AdoMet to introduce sulfur into dethiobiotin [PMID 11322938, 12714594]. The source of the sulfur in plants is not yet established but it has been proposed that biotin synthase itself may act as immediate sulfur donor hence proposing that biotin synthase is a reactant as well as a catalyst [PMID 9920791]. However, the biotin synthase activity could be clearly demonstrated in Arabidopsis utilizing the synthase and accessory proteins from E. coli [PMID 11706201]. It has been shown that mitochondrial components are necessary for the function of the enzyme, acting similar to the flavodoxin reduction system found in E. coli. The mitochondrial components identified were adrenodoxin, adrenodoxin reductase and cystein desulfurase (Nfs1) which proved to be essential for the plant biotin synthase reaction and accommodates the cellular location of the enzyme [PMID 12714594]. While the plant pathway is very similar to the bacterial one, a stable intermediate (9-mercaptodethiobiotin) was identified from cell cultures of lavender which differs from the pathway found in bacterial cells [PMID 8223585]. This compound is involved in the last step in biotin biosynthesis. The reaction, catalyzed by biotin synthase, is very complex and not yet fully understood. Furthermore, biotin synthase is the only enzyme of the pathway which has been investigated in plants on the molecular level [PMID 8680961, 9428635, 11706201, 12714594]. The enzyme catalyzing the first committed step of the biotin biosynthesis, i.e. 8-amino-7-oxononanoate synthase (AtbioF) is localised in the cytosol and not in the mitochondrium as is the last enzyme of the pathway biotin synthase. That strongly indicates that this pathway is compartimentalized which is also in contrast to the bacterial variant [PMID 16299174]. This complex spatial organization of biotin metabolism is comparable to the tetrahydrofolate biosynthesis (tetrahydrofolate biosynthesis II), another vitamin synthesized only by plants and microorganisms.

Steps:
1. S-adenosyl-L-methionine + (8S)-8-amino-7-oxononanoate <=> S-adenosyl-4-methylsulfanyl-2-oxobutanoate + (7R,8S)-diaminononanoate (EC 2.6.1.62; DAPASYN-RXN)
   enzyme: 7,8-diaminopelargonic acid synthase, encoded by Kalax.0177s0041, Kalax.0034s0150
2. (7R,8S)-diaminononanoate + CO2 + ATP => dethiobiotin + phosphate + ADP + 3 H+ (EC 6.3.3.3; DETHIOBIOTIN-SYN-RXN)
   enzyme: dethiobiotin synthetase, encoded by Kalax.0177s0041, Kalax.0034s0150
3. 2 S-adenosyl-L-methionine + a sulfurated [sulfur carrier] + dethiobiotin + 2 reduced [2Fe-2S] ferredoxin => an unsulfurated [sulfur carrier] + biotin + 2 5'-deoxyadenosine + 2 L-methionine + 2 oxidized [2Fe-2S] ferredoxin (EC 2.8.1.6; 2.8.1.6-RXN)
   enzyme: biotin synthase, encoded by Kalax.0122s0011, Kalax.1081s0019, Kalax.0366s0035, Kalax.0038s0037, Kalax.0731s0011, Kalax.0035s0092, Kalax.0016s0072, Kalax.0502s0030, Kalax.0636s0026, Kalax.0004s0281, Kalax.0262s0055, Kalax.0177s0088, Kalax.0088s0029, Kalax.0241s0045, Kalax.0284s0042

Genes (17): Kalax.0177s0041, Kalax.0034s0150, Kalax.0122s0011, Kalax.1081s0019, Kalax.0366s0035, Kalax.0038s0037, Kalax.0731s0011, Kalax.0035s0092, Kalax.0016s0072, Kalax.0502s0030, Kalax.0636s0026, Kalax.0004s0281, Kalax.0262s0055, Kalax.0177s0088, Kalax.0088s0029, Kalax.0241s0045, Kalax.0284s0042
